Pathway: Neuroactive ligand-receptor interaction - Pteropus alecto (black flying fox)
KEGG pathway pale04080
Organism: Pteropus alecto (black flying fox) (Eukaryotes > Animals > Mammals > Chiroptera)
Genes are placed on KEGG's reference pathway by orthology. The organism may not use every step.
Class: Environmental Information Processing > Signaling molecules and interaction

[Interactions and regulation (reference wiring, genes placed by orthology)]
Acetylcholine activates CHRM1 group (CHRM1, CHRM2, CHRM3, CHRM4, CHRM5).
L-Adrenaline/L-Noradrenaline activates ADRA1A group (ADRA1A, ADRA1B, ADRA1D, ADRA2A, ADRA2B, ADRA2C, ADRB1, ADRB2, ADRB3).
Dopamine activates DRD1 group (DRD1, DRD2, DRD3, DRD5).
GHRL activates GHSR.
KISS1 activates KISS1R.
POMC activates MC2R group (MC2R, MC3R, MC4R, MC5R).
F2 group (F2, PLG, 102897268 [PRSS1_2_3], 102887729 [CTSG], 102891138 [CTSG]) activates F2R group (F2R, F2RL1, F2RL2, F2RL3).
UTS2/UTS2B activates UTS2R.
Anandamide/2-Arachidonoylglycerol activates CNR1/CNR2.
2-Acetyl-1-alkyl-sn-glycero-3-phosphocholine activates PTAFR.
CALCB group (CALCB, ADM, ADM2, IAPP, 102889190 [CALC]) activates CALCR/CALCRL.
CRH group (CRH, UCN, UCN2, UCN3) activates CRHR1/CRHR2.
Calcitonin activates CALCR/CALCRL.
LYPD6 group (LYPD6, LYPD6B, PATE3, PATE2, PATE1, 102880011 [LYNX1]) activates CHRNA1 group (CHRNA1, CHRNA2, CHRNA3, CHRNA4, CHRNA5, CHRNA6, CHRNA9, CHRNA10, CHRNB1, CHRNB2, CHRNB3, CHRNB4, CHRND, CHRNE, CHRNG, 102889630 [CHRNA7]).
N-Acetylaspartylglutamate activates GRIN1 group (GRIN1, GRIN2A, GRIN2B, GRIN2C, GRIN2D, GRIN3A, GRIN3B).
4-Aminobutanoate activates GABRA3 group (GABRA3, GABRA5, GABRA6, GABRA2, GABRA1, GABRA4, GABRB3, GABRB2, GABRB1, GABRD, GABRE, GABRG1, GABRG2, GABRG3, GABRP, GABRR3, GABRR2, GABRR1, GABRQ).
Acetylcholine activates CHRNA1 group.
Serotonin activates HTR1B group (HTR1B, HTR1F, HTR1D, HTR1E, HTR1A, HTR2B, HTR2C, HTR2A, HTR4, HTR5A, HTR6, HTR7, 102881925 [HTR5]).
Histamine activates HRH1 group (HRH1, HRH2, HRH3, HRH4).
Tyramine/Tryptamine/Octopamine activates TAAR9 group (TAAR9, TAAR1, TAAR5, 102878287 [TAAR], 102882407 [TAAR], 102894664 [TAAR], 102894913 [TAAR], 102895414 [TAAR]).
MLN activates MLNR.
NPFF/NPVF activates NPFFR1/NPFFR2.
PRLH activates PRLHR.
PMCH activates MCHR1/MCHR2.
GNRH1 activates GNRHR.
TRH activates TRHR.
GIP activates GIPR.
GCG activates GCGR.
GCG activates GLP1R/GLP2R.
ATP/UTP/ADP activates P2RX1 group (P2RX1, P2RX2, P2RX3, P2RX4, P2RX5, P2RX7, P2RX6).
L-Glutamate activates GRIA1 group (GRIA1, GRIA2, GRIA4, GRIK1, GRIK3, GRIK4, GRIK5, GRID1, GRID2, GRIN1, GRIN2A, GRIN2B, GRIN2C, GRIN2D, GRIN3A, GRIN3B, 102892117 [GRIA3], 102896341 [GRIK2]).
L-Aspartate activates GRIA1 group.
L-Cysteate activates GRIA1 group.
L-Homocysteic acid activates GRIA1 group.
APELA activates APLNR.
AGT activates AGTR1/AGTR2.
APLN activates APLNR.
NPY/PYY/PPY activates NPY1R group (NPY1R, NPY2R, NPY5R, GPR83, 102885097 [NPY4R], 102894025 [NPY6R]).
NPW activates NPBWR1.
FSHB/CGA activates FSHR.
LHB/CGA activates LHCGR.
TSHB/CGA activates TSHR.
GPHA2/GPHB5 activates TSHR.
Melatonin activates MTNR1A/MTNR1B/GPR50.
1-Acyl-sn-glycerol 3-phosphate activates LPAR4 group (LPAR4, LPAR1, LPAR2, LPAR3).
GHRH activates GHRHR.
PTH/PTH2 activates PTH1R/PTH2R.
ADCYAP1 activates ADCYAP1R1.
Glycine activates GLRA1 group (GLRA1, GLRA2, GLRA3, GLRB).
beta-Alanine activates GLRA1 group.
Taurine activates GLRA1 group.
N-Arachidonyldopamine activates TRPV1.
NMB/GRP activates NMBR/GRPR/BRS3.
KNG1 activates 102895893 [BDKRB2].
C3 activates C3AR1.
Bombesin activates NMBR/GRPR/BRS3.
NTS activates NTSR1/NTSR2.
POMC group (POMC, PENK, PDYN, PNOC) activates OPRD1 group (OPRD1, OPRK1, OPRM1, OPRL1).
Morphine activates OPRD1 group.
Endomorphin-1/Endomorphin-2 activates OPRD1 group.
Prostaglandin D2 activates PTGDR.
Prostaglandin E2 activates PTGER1 group (PTGER1, PTGER2, PTGER3, PTGER4).
Sphingosine 1-phosphate/Sphinganine 1-phosphate activates S1PR1 group (S1PR1, S1PR3, S1PR2, S1PR4, S1PR5).
Leukotriene B4 activates LTB4R/LTB4R2.
VIP/102889005 [VIP]/102898593 [VIP] activates VIPR1/VIPR2.
N-Oleoyldopamine activates TRPV1.
Anandamide activates TRPV1.
Porphyrin activates TSPO/TSPO2.
Palmitoylethanolamide activates TRPV1.
C5 activates C5AR1.
CCK activates CCKAR/CCKBR.
VGF activates C3AR1.
Lipoxin A4 activates 102889863 [FPRL]/102893947 [FPRL]/107196487 [FPRL].
OXT activates OXTR.
SST/102887083 [CORT] activates SSTR1 group (SSTR1, SSTR2, SSTR3, SSTR5).
HCRT activates HCRTR1/HCRTR2.
Prostaglandin F2alpha activates PTGFR.
Prostaglandin I2 activates PTGIR.
Thromboxane A2 activates TBXA2R.
AGT activates MAS1.
RLN3 group (RLN3, INSL3, INSL5, 102886437 [RLN1_2]) activates RXFP1 group (RXFP1, RXFP2, RXFP3, RXFP4).
L-Glutamate/L-Aspartate/L-Cysteate activates GRM1 group (GRM1, GRM2, GRM3, GRM4, GRM5, GRM6, GRM7, GRM8).
102888823 [GH] activates GHR.
Cortisol activates NR3C1.
Triiodothyronine/Thyroxine activates THRA/THRB.
EDN1/EDN2 activates EDNRA/EDNRB.
GAL activates GALR1/GALR2/GALR3.
TAC1 activates TACR1.
TAC1 activates TACR2.
TAC3 activates TACR3.
Adenosine activates ADORA1 group (ADORA1, ADORA2A, ADORA2B, 102879018 [ADORA3]).
ATP/UTP/ADP activates P2RY2 group (P2RY2, P2RY1, P2RY4, P2RY6, LPAR6, LPAR4, P2RY14, P2RY8, P2RY13, 102889217 [P2RY2], 102881392 [P2RY10], 102884171 [P2RY10]).
Leukotriene C4/Leukotriene D4/Leukotriene E4 activates CYSLTR1/CYSLTR2.
4-Aminobutanoate activates GABBR2/GABBR1/GPR156.
LEP activates LEPR.
PRL activates PRLR.
Progesterone activates PGRMC1/PGRMC2.
Progesterone activates PAQR6/PAQR9.
Progesterone activates the complex of PGRMC1/PGRMC2 + TMEM97.

[Genes]
F2 (102877724): prothrombin isoform X2 [K01313; EC 3.4.21.5]
MC5R (102877727): melanocortin receptor 5 [K04203]
P2RY8 (102877751): P2Y purinoceptor 8 [K08386]
GPR83 (102877810): probable G-protein coupled receptor 83 [K04210]
NTSR2 (102877820): LOW QUALITY PROTEIN: neurotensin receptor type 2 [K04212]
NPW (102877903): LOW QUALITY PROTEIN: neuropeptide W [K23141]
TBXA2R (102878024): thromboxane A2 receptor [K04264]
TAAR9 (102878045): trace amine-associated receptor 9 [K05051]
NPY (102878070): pro-neuropeptide Y [K05232]
DRD3 (102878121): D(3) dopamine receptor isoform X1 [K04146]
CRHR1 (102878226): corticotropin-releasing factor receptor 1 isoform X1 [K04578]
GNRH1 (102878247): progonadoliberin-1 [K05252]
102878287: trace amine associated receptor [K05051]
GRM7 (102878333): metabotropic glutamate receptor 7 isoform X1 [K04609]
OPRD1 (102878524): delta-type opioid receptor [K04213]
HTR1B (102878625): 5-hydroxytryptamine receptor 1B [K04153]
C3AR1 (102878661): C3a anaphylatoxin chemotactic receptor [K04009]
MAS1 (102878747): proto-oncogene Mas [K04303]
GRM1 (102878912): metabotropic glutamate receptor 1 isoform X1 [K04603]
RXFP1 (102879006): relaxin receptor 1 [K04306]
102879018: adenosine receptor A3 [K04268]
GABRE (102879206): gamma-aminobutyric acid receptor subunit epsilon isoform X2 [K05185]
TSHR (102879305): thyrotropin receptor isoform X1 [K04249]
P2RX4 (102879399): P2X purinoceptor 4 [K05218]
GABRA3 (102879456): gamma-aminobutyric acid receptor subunit alpha-3 [K05175]
VGF (102879526): neurosecretory protein VGF [K25695]
C5AR1 (102879583): C5a anaphylatoxin chemotactic receptor 1 [K04010]
MC3R (102879611): melanocortin receptor 3 [K04201]
P2RX7 (102879645): P2X purinoceptor 7 [K05220]
OXTR (102879673): oxytocin receptor [K04229]
TAC3 (102879737): tachykinin-3 [K05240]
P2RX5 (102879785): P2X purinoceptor 5 isoform X2 [K05219]
ADRB3 (102879929): beta-3 adrenergic receptor [K04143]
102880011: Ly-6/neurotoxin-like protein 1 [K25369]
EDNRB (102880014): endothelin receptor type B [K04198]
CYSLTR1 (102880019): cysteinyl leukotriene receptor 1 [K04322]
NPVF (102880084): pro-FMRFamide-related neuropeptide VF [K25692]
GNRHR (102880174): gonadotropin-releasing hormone receptor isoform X1 [K04280]
GLP2R (102880193): glucagon-like peptide 2 receptor [K04582]
S1PR3 (102880199): sphingosine 1-phosphate receptor 3 [K04290]
GLP1R (102880230): glucagon-like peptide 1 receptor [K04581]
CCK (102880265): cholecystokinin [K05226]
CALCRL (102880618): calcitonin gene-related peptide type 1 receptor [K04577]
HTR5A (102880709): 5-hydroxytryptamine receptor 5A [K04161]
GIP (102880715): gastric inhibitory polypeptide isoform X1 [K05258]
VIPR1 (102880766): vasoactive intestinal polypeptide receptor 1 [K04589]
LPAR3 (102880785): lysophosphatidic acid receptor 3 [K04294]
ADRB1 (102880796): beta-1 adrenergic receptor [K04141]
QRFP (102880954): LOW QUALITY PROTEIN: orexigenic neuropeptide QRFP [K25693]
PDYN (102880963): proenkephalin-B [K15840]
VIPR2 (102880972): vasoactive intestinal polypeptide receptor 2 [K04590]
MLN (102881001): promotilin [K05265]
P2RX1 (102881068): P2X purinoceptor 1 [K05215]
LPAR4 (102881134): lysophosphatidic acid receptor 4 [K04275]
GABBR2 (102881192): gamma-aminobutyric acid type B receptor subunit 2 [K04615]
THRA (102881243): thyroid hormone receptor alpha [K05547]
GRIN2C (102881285): LOW QUALITY PROTEIN: glutamate receptor ionotropic, NMDA 2C [K05211]
ADM2 (102881303): ADM2 [K25343]
102881392: P2Y purinoceptor 10 [K04274]
GABRQ (102881424): gamma-aminobutyric acid receptor subunit theta [K05192]
SCTR (102881488): secretin receptor [K04588]
EDN2 (102881495): endothelin-2 [K16367]
HTR1F (102881524): 5-hydroxytryptamine receptor 1F [K04153]
ADRA2A (102881586): alpha-2A adrenergic receptor [K04138]
POMC (102881636): pro-opiomelanocortin [K05228]
GRIK1 (102881696): glutamate receptor ionotropic, kainate 1 isoform X2 [K05201]
ADORA1 (102881697): adenosine receptor A1 [K04265]
GABRR3 (102881852): gamma-aminobutyric acid receptor subunit rho-3 [K05190]
CNR2 (102881865): cannabinoid receptor 2 [K04278]
GRM3 (102881876): metabotropic glutamate receptor 3 isoform X1 [K04606]
102881925: 5-hydroxytryptamine receptor 5 [K04161]
PENK (102882013): proenkephalin-A [K18832]
ADCYAP1 (102882083): pituitary adenylate cyclase-activating polypeptide [K05262]
CHRNA9 (102882094): neuronal acetylcholine receptor subunit alpha-9 [K04810]
HTR4 (102882116): 5-hydroxytryptamine receptor 4 isoform X2 [K04160]
CHRM5 (102882247): muscarinic acetylcholine receptor M5 [K04133]
PTAFR (102882270): platelet-activating factor receptor isoform X2 [K04279]
C3 (102882350): complement C3 [K03990]
NTS (102882355): neurotensin/neuromedin N [K05235]
102882407: trace amine associated receptor [K05051]
TAC1 (102882554): protachykinin-1 [K05239]
LEPR (102882664): leptin receptor [K05062]
PTH2 (102882685): tuberoinfundibular peptide of 39 residues [K23143]
GPR156 (102882689): probable G-protein coupled receptor 156 isoform X1 [K04617]
GRIN2B (102882716): glutamate receptor ionotropic, NMDA 2B [K05210]
ADRB2 (102882861): beta-2 adrenergic receptor [K04142]
GRM4 (102882871): metabotropic glutamate receptor 4 isoform X1 [K04607]
TSPO (102882986): translocator protein [K05770]
TACR3 (102883078): neuromedin-K receptor [K04224]
ADRA1D (102883086): alpha-1D adrenergic receptor [K04137]
PYY (102883131): peptide YY [K05233]
DRD2 (102883304): D(2) dopamine receptor [K04145]
CHRM2 (102883382): muscarinic acetylcholine receptor M2 [K04130]
APLNR (102883620): apelin receptor [K04174]
GRM2 (102883719): metabotropic glutamate receptor 2 [K04605]
MTNR1A (102883738): melatonin receptor type 1A [K04285]
PAQR6 (102883776): membrane progestin receptor delta [K26169]
GLRA3 (102884132): glycine receptor subunit alpha-3 isoform X1 [K05195]
CHRND (102884133): acetylcholine receptor subunit delta isoform X1 [K04816]
102884171: P2Y purinoceptor 10 [K04274]
NMBR (102884334): neuromedin-B receptor [K04168]
INSL5 (102884351): insulin-like peptide INSL5 [K22001]
P2RX3 (102884379): P2X purinoceptor 3 [K05217]
APLN (102884402): apelin [K05225]
GABRD (102884448): gamma-aminobutyric acid receptor subunit delta [K05184]
ADRA1A (102884516): alpha-1A adrenergic receptor [K04135]
LHB (102884710): lutropin subunit beta [K08521]
PTGER2 (102884861): prostaglandin E2 receptor EP2 subtype [K04259]
NMB (102884879): neuromedin-B [K05223]
S1PR1 (102884939): sphingosine 1-phosphate receptor 1 [K04288]
102885097: neuropeptide Y receptor type 4 [K04206]
PTGDR (102885117): prostaglandin D2 receptor [K04332]
TRHR (102885187): thyrotropin-releasing hormone receptor [K04282]
HCRT (102885396): orexin [K05246]
GHSR (102885425): growth hormone secretagogue receptor type 1 [K04284]
KNG1 (102885643): kininogen-1 isoform X1 [K03898]
SSTR3 (102885753): somatostatin receptor type 3 [K04219]
P2RY4 (102885820): P2Y purinoceptor 4 [K04271]
RLN3 (102885948): relaxin-3 [K22000]
BRS3 (102885963): bombesin receptor subtype-3 [K04170]
GABRR2 (102885977): gamma-aminobutyric acid receptor subunit rho-2 [K05190]
CHRM1 (102885993): muscarinic acetylcholine receptor M1 [K04129]
F2R (102886001): proteinase-activated receptor 1 [K03914]
PTGER4 (102886026): prostaglandin E2 receptor EP4 subtype [K04261]
GABRA5 (102886063): gamma-aminobutyric acid receptor subunit alpha-5 [K05175]
GABRR1 (102886220): gamma-aminobutyric acid receptor subunit rho-1 isoform X1 [K05190]
ADM (102886291): ADM isoform X1 [K12333]
THRB (102886292): thyroid hormone receptor beta isoform X1 [K08362]
GABRB3 (102886303): gamma-aminobutyric acid receptor subunit beta-3 isoform X1 [K05181]
OGFRL1 (102886304): opioid growth factor receptor-like protein 1 isoform X1 [K27951]
ADORA2A (102886314): LOW QUALITY PROTEIN: adenosine receptor A2a [K04266]
GABRB2 (102886379): gamma-aminobutyric acid receptor subunit beta-2 isoform X1 [K05181]
UTS2R (102886408): urotensin-2 receptor [K04241]
102886437: relaxin 1/2 [K21998]
HTR1D (102886462): 5-hydroxytryptamine receptor 1D [K04153]
PPY (102886487): pancreatic prohormone [K05234]
HTR2B (102886552): 5-hydroxytryptamine receptor 2B [K04157]
GRPR (102886650): gastrin-releasing peptide receptor [K04169]
CHRNA2 (102886673): neuronal acetylcholine receptor subunit alpha-2 isoform X1 [K04804]
GABRG1 (102886943): gamma-aminobutyric acid receptor subunit gamma-1 [K05186]
GABRA6 (102886965): gamma-aminobutyric acid receptor subunit alpha-6 [K05175]
PRL (102887064): prolactin isoform X1 [K05439]
102887083: cortistatin [K05238]
HTR2C (102887090): 5-hydroxytryptamine receptor 2C isoform X1 [K04157]
TSHB (102887106): thyrotropin subunit beta [K05251]
TSPO2 (102887146): translocator protein 2 [K05770]
GABRA2 (102887203): gamma-aminobutyric acid receptor subunit alpha-2 isoform X1 [K05175]
GABRA1 (102887223): gamma-aminobutyric acid receptor subunit alpha-1 isoform X2 [K05175]
GABRA4 (102887452): gamma-aminobutyric acid receptor subunit alpha-4 isoform X1 [K05175]
NTSR1 (102887535): neurotensin receptor type 1 [K04211]
GRIA4 (102887651): glutamate receptor 4 isoform X1 [K05200]
SSTR1 (102887676): somatostatin receptor type 1 [K04217]
CALCB (102887714): calcitonin gene-related peptide 2 [K12332]
GRIN2D (102887718): glutamate receptor ionotropic, NMDA 2D [K05212]
102887729: cathepsin G [K01319; EC 3.4.21.20]
OGFR (102887784): opioid growth factor receptor [K27951]
GABRG2 (102887807): gamma-aminobutyric acid receptor subunit gamma-2 isoform X1 [K05186]
GCG (102887866): glucagon isoform X1 [K05259]
GABRG3 (102887895): gamma-aminobutyric acid receptor subunit gamma-3 [K05186]
SSTR2 (102887916): somatostatin receptor type 2 [K04218]
SST (102887980): somatostatin [K05237]
CNR1 (102887984): cannabinoid receptor 1 isoform X1 [K04277]
ADRA2B (102887994): alpha-2B adrenergic receptor [K04139]
GALR3 (102888008): galanin receptor type 3 [K04232]
GABRB1 (102888038): gamma-aminobutyric acid receptor subunit beta-1 isoform X1 [K05181]
CHRNA1 (102888197): acetylcholine receptor subunit alpha [K04803]
CRH (102888210): corticoliberin [K05256]
PLG (102888257): plasminogen [K01315; EC 3.4.21.7]
CRHR2 (102888327): corticotropin-releasing factor receptor 2 [K04579]
RXFP2 (102888376): relaxin receptor 2 [K04307]
UCN2 (102888811): urocortin-2 [K05257]
ADCYAP1R1 (102888820): pituitary adenylate cyclase-activating polypeptide type I receptor isoform X7 [K04587]
102888823: growth hormone [K05438]
NPY2R (102889002): neuropeptide Y receptor type 2 [K04205]
102889005: vasoactive intestinal peptide [K05264]
S1PR4 (102889109): sphingosine 1-phosphate receptor 4 [K04293]
GIPR (102889144): gastric inhibitory polypeptide receptor [K04580]
GCGR (102889146): glucagon receptor [K04583]
102889190: calcitonin [K12332]
102889217: P2Y purinoceptor 2 [K04269]
AVPR1B (102889440): vasopressin V1b receptor [K04227]
KISS1R (102889443): kiSS-1 receptor [K08374]
GRID1 (102889493): glutamate receptor ionotropic, delta-1 [K05206]
102889630: nicotinic acetylcholine receptor alpha-7 [K04809]
MLNR (102889743): motilin receptor [K05266]
IAPP (102889814): LOW QUALITY PROTEIN: islet amyloid polypeptide [K08039]
102889863: formyl peptide receptor-like [K04173]
GRIN3B (102889943): LOW QUALITY PROTEIN: glutamate receptor ionotropic, NMDA 3B [K05214]
GHRHR (102890068): growth hormone-releasing hormone receptor [K04584]
CCKBR (102890087): gastrin/cholecystokinin type B receptor [K04195]
PRLR (102890093): prolactin receptor [K05081]
P2RY2 (102890140): P2Y purinoceptor 2 [K04269]
LTB4R (102890327): leukotriene B4 receptor 1 [K04296]
PTGER3 (102890353): prostaglandin E2 receptor EP3 subtype isoform X1 [K04260]
P2RY6 (102890395): P2Y purinoceptor 6 [K04272]
PAQR9 (102890747): LOW QUALITY PROTEIN: membrane progestin receptor epsilon [K26170]
CHRM3 (102890762): muscarinic acetylcholine receptor M3 [K04131]
GHRH (102890766): somatoliberin [K05260]
PNOC (102890782): LOW QUALITY PROTEIN: prepronociceptin [K25696]
CGA (102890788): glycoprotein hormones alpha chain [K08522]
LTB4R2 (102890814): leukotriene B4 receptor 2 [K04297]
HRH1 (102890827): histamine H1 receptor [K04149]
GLRB (102890905): glycine receptor subunit beta isoform X1 [K05196]
GRIK4 (102890943): glutamate receptor ionotropic, kainate 4 [K05204]
CHRNB1 (102891011): acetylcholine receptor subunit beta isoform X1 [K04812]
HTR1E (102891031): 5-hydroxytryptamine receptor 1E [K04153]
GHRL (102891071): appetite-regulating hormone [K05254]
CHRNA5 (102891097): neuronal acetylcholine receptor subunit alpha-5 isoform X2 [K04807]
TMEM97 (102891101): sigma intracellular receptor 2 [K26171]
102891138: cathepsin G-like [K01319; EC 3.4.21.20]
GRIA2 (102891151): glutamate receptor 2 isoform X1 [K05198]
ADRA1B (102891192): alpha-1B adrenergic receptor [K04136]
KISS1 (102891253): metastasis-suppressor KiSS-1 [K23140]
P2RX2 (102891282): P2X purinoceptor 2 [K05216]
PMCH (102891297): pro-MCH [K05229]
CHRNA3 (102891336): neuronal acetylcholine receptor subunit alpha-3 isoform X1 [K04805]
GLRA2 (102891367): glycine receptor subunit alpha-2 isoform X1 [K05194]
HTR2A (102891388): 5-hydroxytryptamine receptor 2A [K04157]
UCN3 (102891434): urocortin-3 [K05257]
SSTR5 (102891462): somatostatin receptor type 5 [K04221]
DRD5 (102891476): D(1B) dopamine receptor [K05840]
LPAR1 (102891503): lysophosphatidic acid receptor 1 isoform X1 [K04289]
CHRNB4 (102891577): neuronal acetylcholine receptor subunit beta-4 [K04815]
FSHR (102891598): follicle-stimulating hormone receptor isoform X1 [K04247]
NPSR1 (102891606): neuropeptide S receptor isoform X1 [K08376]
CHRNA6 (102891623): neuronal acetylcholine receptor subunit alpha-6 isoform X1 [K04808]
GHR (102891638): growth hormone receptor [K05080]
NPFF (102891737): LOW QUALITY PROTEIN: pro-FMRFamide-related neuropeptide FF [K05247]
LPAR2 (102891807): lysophosphatidic acid receptor 2 [K04291]
F2RL3 (102891888): proteinase-activated receptor 4 [K04236]
UTS2 (102891940): urotensin-2 [K05248]
LHCGR (102892001): lutropin-choriogonadotropic hormone receptor [K04248]
CHRNB3 (102892025): neuronal acetylcholine receptor subunit beta-3 [K04814]
F2RL2 (102892097): proteinase-activated receptor 3 [K04235]
GALR1 (102892101): galanin receptor type 1 [K04230]
102892117: glutamate receptor 3 [K05199]
HRH3 (102892213): histamine H3 receptor isoform X1 [K04151]
UTS2B (102892315): LOW QUALITY PROTEIN: urotensin-2B [K24267]
PTH2R (102892384): parathyroid hormone 2 receptor isoform X1 [K04586]
CHRNE (102892385): acetylcholine receptor subunit epsilon [K04817]
F2RL1 (102892595): proteinase-activated receptor 2 isoform X2 [K04234]
PTH1R (102892602): parathyroid hormone/parathyroid hormone-related peptide receptor [K04585]
NR3C1 (102892712): glucocorticoid receptor isoform X2 [K05771]
PTH (102892724): LOW QUALITY PROTEIN: parathyroid hormone [K05261]
LPAR6 (102892775): lysophosphatidic acid receptor 6 [K04273]
GABRP (102892816): gamma-aminobutyric acid receptor subunit pi [K05189]
AGT (102892951): angiotensinogen [K09821]
LYPD6B (102893279): ly6/PLAUR domain-containing protein 6B [K25368]
OPRM1 (102893345): mu-type opioid receptor isoform X2 [K04215]
RXFP3 (102893386): relaxin-3 receptor 1 [K08397]
LYPD6 (102893530): ly6/PLAUR domain-containing protein 6 isoform X1 [K25367]
HTR1A (102893659): 5-hydroxytryptamine receptor 1A [K04153]
AVPR2 (102893664): vasopressin V2 receptor [K04228]
GRP (102893745): LOW QUALITY PROTEIN: gastrin-releasing peptide [K05224]
CYSLTR2 (102893838): cysteinyl leukotriene receptor 2 [K04323]
102893947: formyl peptide receptor-like [K04173]
PTGER1 (102894012): prostaglandin E2 receptor EP1 subtype [K04258]
102894025: neuropeptide Y receptor type 6 [K04208]
GRM5 (102894122): LOW QUALITY PROTEIN: metabotropic glutamate receptor 5 [K04604]
PATE3 (102894151): prostate and testis expressed protein 3 [K25370]
C5 (102894162): complement C5 [K03994]
HCRTR2 (102894217): orexin receptor type 2 [K04239]
P2RY1 (102894220): P2Y purinoceptor 1 [K04270]
GAL (102894234): galanin peptides [K05244]
GPR50 (102894284): melatonin-related receptor [K04287]
GRM6 (102894346): metabotropic glutamate receptor 6 [K04608]
P2RX6 (102894381): P2X purinoceptor 6 [K05221]
PATE2 (102894401): prostate and testis expressed protein 2 [K25370]
TAAR1 (102894403): trace amine-associated receptor 1 [K05051]
TACR2 (102894404): substance-K receptor [K04223]
GRIN1 (102894415): glutamate receptor ionotropic, NMDA 1 [K05208]
NPY1R (102894502): neuropeptide Y receptor type 1 [K04204]
S1PR5 (102894618): sphingosine 1-phosphate receptor 5 [K04295]
102894664: trace amine associated receptor [K05051]
MCHR1 (102894674): melanin-concentrating hormone receptor 1 [K04320]
CHRNA4 (102894695): neuronal acetylcholine receptor subunit alpha-4 [K04806]
GRID2 (102894734): glutamate receptor ionotropic, delta-2 isoform X1 [K05207]
NPY5R (102894762): neuropeptide Y receptor type 5 [K04207]
ADORA2B (102894821): adenosine receptor A2b [K04267]
GALR2 (102894831): galanin receptor type 2 [K04231]
PATE1 (102894911): prostate and testis expressed protein 1 [K25370]
102894913: trace amine associated receptor [K05051]
MC4R (102895001): melanocortin receptor 4 [K04202]
PRLHR (102895031): prolactin-releasing peptide receptor [K04314]
GPHA2 (102895144): glycoprotein hormone alpha-2 [K25483]
TAAR5 (102895157): trace amine-associated receptor 5 [K05051]
HTR6 (102895204): 5-hydroxytryptamine receptor 6 [K04162]
CHRNG (102895216): LOW QUALITY PROTEIN: acetylcholine receptor subunit gamma [K04818]
NPFFR2 (102895258): neuropeptide FF receptor 2 [K08375]
EDN1 (102895320): endothelin-1 [K16366]
102895414: trace amine associated receptor [K05051]
ADRA2C (102895430): alpha-2C adrenergic receptor [K04140]
OPRL1 (102895442): nociceptin receptor isoform X1 [K04216]
HCRTR1 (102895546): orexin receptor type 1 [K04238]
AGTR1 (102895602): type-1 angiotensin II receptor [K04166]
GRIN3A (102895744): glutamate receptor ionotropic, NMDA 3A isoform X2 [K05213]
HRH4 (102895781): histamine H4 receptor isoform X1 [K04152]
102895893: bradykinin receptor B2 [K03916]
GLRA1 (102896152): glycine receptor subunit alpha-1 isoform X1 [K05193]
MTNR1B (102896161): melatonin receptor type 1B [K04286]
NMUR1 (102896246): neuromedin-U receptor 1 [K05052]
CHRM4 (102896255): muscarinic acetylcholine receptor M4 [K04132]
102896341: glutamate receptor, ionotropic kainate 2 [K05202]
TRH (102896368): thyrotropin releasing hormone [K05253]
GABBR1 (102896532): gamma-aminobutyric acid type B receptor subunit 1 isoform X1 [K04615]
TACR1 (102896580): substance-P receptor [K04222]
NMUR2 (102896755): neuromedin-U receptor 2 [K05053]
UCN (102896779): urocortin [K23142]
LEP (102896937): leptin [K05424]
GRIA1 (102897005): glutamate receptor 1 isoform X1 [K05197]
P2RY14 (102897010): P2Y purinoceptor 14 [K04299]
PGRMC1 (102897071): membrane-associated progesterone receptor component 1 [K17278]
RXFP4 (102897138): relaxin-3 receptor 2 [K08398]
CHRNA10 (102897214): neuronal acetylcholine receptor subunit alpha-10 isoform X1 [K04811]
GRIK5 (102897238): glutamate receptor ionotropic, kainate 5 [K05205]
102897268: anionic trypsin [K01312; EC 3.4.21.4]
FSHB (102897414): follitropin subunit beta [K05250]
PTGFR (102897468): prostaglandin F2-alpha receptor isoform X1 [K04262]
PTGIR (102897516): prostacyclin receptor [K04263]
GRIK3 (102897632): glutamate receptor ionotropic, kainate 3 [K05203]
OXT (102897715): oxytocin-neurophysin 1 [K05243]
S1PR2 (102897806): sphingosine 1-phosphate receptor 2 [K04292]
DRD1 (102897814): D(1A) dopamine receptor [K04144]
CALCR (102898004): calcitonin receptor [K04576]
NPFFR1 (102898020): neuropeptide FF receptor 1 [K04240]
MCHR2 (102898074): melanin-concentrating hormone receptor 2 [K05054]
AVPR1A (102898127): LOW QUALITY PROTEIN: vasopressin V1a receptor [K04226]
EDNRA (102898148): endothelin-1 receptor [K04197]
HRH2 (102898316): histamine H2 receptor [K04150]
HTR7 (102898318): 5-hydroxytryptamine receptor 7 isoform X1 [K04163]
GRIN2A (102898336): glutamate receptor ionotropic, NMDA 2A [K05209]
INSL3 (102898374): insulin-like 3 [K21999]
NPBWR1 (102898383): neuropeptides B/W receptor type 1 [K05268]
CCKAR (102898527): cholecystokinin receptor type A [K04194]
102898593: vasoactive intestinal peptide [K05264]
OPRK1 (102898630): kappa-type opioid receptor [K04214]
GPHB5 (102898688): glycoprotein hormone beta-5 [K25484]
VIP (102898768): VIP peptides isoform X1 [K05264]
MC2R (102898827): adrenocorticotropic hormone receptor [K04200]
GRM8 (102898832): metabotropic glutamate receptor 8 [K04610]
AGTR2 (102898855): type-2 angiotensin II receptor [K04167]
CHRNB2 (102898876): neuronal acetylcholine receptor subunit beta-2 [K04813]
PGRMC2 (102899016): membrane-associated progesterone receptor component 2 [K17278]
TRPV1 (102899034): transient receptor potential cation channel subfamily V member 1 isoform X1 [K05222]
APELA (107196023): apelin receptor early endogenous ligand [K25355]
107196487: formyl peptide receptor-like [K04173]
P2RY13 (107196723): LOW QUALITY PROTEIN: P2Y purinoceptor 13 [K08388]
PRLH (112478322): prolactin-releasing peptide [K05269]

[Compounds on the reference map, across all species]
ATP; ADP; UDP; L-Glutamate; Glycine; L-Aspartate; UTP; beta-Alanine; Adenosine; Taurine; 4-Aminobutanoate; Histamine; Tryptamine; Progesterone; Tyramine; L-Cysteate; L-Noradrenaline; Prostaglandin E2; Prostaglandin F2alpha; 1-Acyl-sn-glycerol 3-phosphate; Prostaglandin D2; Cortisol; Serotonin; L-Adrenaline; Sphinganine 1-phosphate; Prostaglandin I2; Morphine; Melatonin; Thyroxine; Acetylcholine; Leukotriene B4; Leukotriene C4; Thromboxane A2; Triiodothyronine; Dopamine; Octopamine; 2-Acetyl-1-alkyl-sn-glycero-3-phosphocholine; Porphyrin; Leukotriene D4; Leukotriene E4; Sphingosine 1-phosphate; Lipoxin A4; Calcitonin; Anandamide; N-Acetylaspartylglutamate; N-Arachidonyldopamine; N-Oleoyldopamine; 2-Arachidonoylglycerol; Endomorphin-1; Endomorphin-2; Bombesin; L-Homocysteic acid; Palmitoylethanolamide
